AGORA2 Bacillus subtilis B 1: genome-scale metabolic model of Bacillus subtilis B 1 (version 2.01)
AGORA2 reconstructs the metabolism of human-associated microbes: drafts from KBase/ModelSEED refined with the DEMETER pipeline (Heinken et al. 2023, PMID 36658342).

The model has 1523 reactions, 1261 metabolites and 962 genes. Metabolites by compartment: cytosol 1094, extracellular space 167.

Subsystems (reactions, genes):
- Transport, extracellular: 189, 156
- Exchange/demand reaction: 181, 115
- Glycerophospholipid metabolism: 179, 34
- Fatty acid synthesis: 144, 28
- Cell wall biosynthesis: 71, 33
- Nucleotide interconversion: 55, 32
- Valine, leucine, and isoleucine metabolism: 40, 31
- Glycolysis/gluconeogenesis: 33, 38
- Arginine and proline metabolism: 29, 33
- Methionine and cysteine metabolism: 28, 24
- Pentose phosphate pathway: 26, 20
- Ubiquinone and other terpenoid-quinone biosynthesis: 24, 8
- Glycine, serine, alanine, and threonine metabolism: 23, 24
- Pyrimidine synthesis: 23, 18
- Reactions with no subsystem: 22, 34
- Folate metabolism: 21, 15
- Starch and sucrose metabolism: 20, 8
- Citric acid cycle: 19, 16
- Peptide metabolism: 18, 4
- Terpenoid backbone biosynthesis: 18, 10
- Histidine metabolism: 17, 20
- Pyruvate metabolism: 15, 21
- NAD metabolism: 15, 13
- Butanoate metabolism: 13, 18
- Aminosugar metabolism: 13, 14
- Pentose and glucuronate interconversions: 12, 13
- Purine synthesis: 12, 13
- Thiamine metabolism: 12, 15
- Vitamin B2 metabolism: 12, 12
- Glyoxylate and dicarboxylate metabolism: 12, 15
- Vitamin B12 metabolism: 11, 3
- Phenylalanine metabolism: 11, 12
- Pyrimidine catabolism: 11, 6
- Purine catabolism: 10, 13
- CoA synthesis: 10, 12
- Alanine and aspartate metabolism: 10, 14
- Heme synthesis: 10, 13
- Inositol phosphate metabolism: 9, 7
- Propanoate metabolism: 9, 17
- Glutamate metabolism: 9, 13
- Tryptophan metabolism: 9, 10
- Fatty acid oxidation: 8, 15
- Fructose and mannose metabolism: 8, 13
- Lysine metabolism: 7, 7
- Urea cycle: 7, 8
- Galactose metabolism: 6, 9
- Plant polysaccharide degradation: 6, 4
- Unassigned: 6, 5
- Tyrosine metabolism: 5, 9
- Vitamin B6 metabolism: 5, 5
- Biotin metabolism: 5, 8
- Naphthalene degradation: 5, 4
- Glutathione metabolism: 4, 6
- Beta-alanine metabolism: 4, 5
- Nucleotide salvage pathway: 4, 4
- Cholesterol metabolism: 4, 4
- Sulfur metabolism: 4, 8
- Tetrahydrobiopterin metabolism: 3, 5
- ROS detoxification: 3, 10
- Polycyclic aromatic hydrocarbon degradation: 2, 1
- Aminobenzoate degradation: 2, 2
- Methane metabolism: 2, 2
- Others: 2, 2
- Nucleotide sugar metabolism: 2, 3
- tRNA Charging: 2, 2
- Squalene and cholesterol synthesis: 2, 3
- Nitrogen metabolism: 2, 2
- Benzoate degradation: 1, 1
- Carbon fixation pathways in prokaryotes: 1, 5
- Miscellaneous: 1, 2
- Oxidative phosphorylation: 1, 1
- Lipoate metabolism: 1, 1
- Biosynthesis of siderophore group nonribosomal peptides: 1, 1
- Lipopolysaccharide biosynthesis: 1, 2
- Bile acid synthesis: 1, 0